Organism: Malus domestica
Source: MapMan bin assignment (PLAZA 5.0)

Component (2):
MD00G1136600, MD02G1197800

Component (2):
MD04G1181600, MD12G1196400

MapMan bin: Cell wall organisation > pectin > homogalacturonan > biosynthesis > GAUT1:GAUT7 galacturonosyltransferase heterodimer
Identifier: 21.3.1.1.1
Parent bin: Cell wall organisation > pectin > homogalacturonan > biosynthesis
Child terms with annotated genes: Cell wall organisation > pectin > homogalacturonan > biosynthesis > GAUT1:GAUT7 galacturonosyltransferase heterodimer > component GAUT1 (2); Cell wall organisation > pectin > homogalacturonan > biosynthesis > GAUT1:GAUT7 galacturonosyltransferase heterodimer > component GAUT7 (2)
